Solute transport > channels > calcium-dependent anion channel (Ca-ClC)
Punica granatum, MapMan bin assignment (PLAZA 5.0)

Identifier: 24.3.14
Parent bin: Solute transport > channels

Genes assigned to this bin (1):
- PGR102G0208
